KDO(2)-lipid A biosynthesis in Ruminobacter amylophilus

Class: Glycolipid biosynthesis. Proteins placed by automatic annotation (unreviewed entries).

Sub-pathway: KDO(2)-lipid A from CMP-3-deoxy-D-manno-octulosonate and lipid IV(A)
Step 3 of 4: Kdo2-lipid IVA acyltransferase (EC 2.3.1.241). Genes: lpxL (SAMN02910344_00952, A0A662ZGG8)
  an alpha-Kdo-(2->4)-alpha-Kdo-(2->6)-lipid IVA + a fatty acyl-[ACP] = an alpha-Kdo-(2->4)-alpha-Kdo-(2->6)-(acyl)-lipid IVA + holo-[ACP] [RHEA:69396]

Not placed at a step:
Other members. Genes: acpP (SAMN02910344_01043, A0A662ZI70)
